Organism: Durio zibethinus
Source: MapMan bin assignment (PLAZA 5.0)

Genes assigned to this bin (3):
- Duzib147G0566
- Duzib147G0735
- Duzib147G0897

MapMan bin: RNA processing > RNA modification > tRNA methylation > TRM6-TRM61 tRNA adenosine-methyltransferase complex > component TRM61
Identifier: 16.5.7.1.1
Parent bin: RNA processing > RNA modification > tRNA methylation > TRM6-TRM61 tRNA adenosine-methyltransferase complex
